Coenzyme F420 biosynthesis in Streptomyces sporangiiformans

Class: Cofactor biosynthesis. Proteins placed by automatic annotation (unreviewed entries).

Member: 2-phospho-L-lactate transferase (EC 2.7.8.28). Genes: fbiA (FGD71_021990, A0A505DLB0)
  enolpyruvoyl-2-diphospho-5'-guanosine + 7,8-didemethyl-8-hydroxy-5-deazariboflavin = dehydro coenzyme F420-0 + GMP + H(+) [RHEA:27510]
Member: phosphoenolpyruvate guanylyltransferase (EC 2.7.7.105). Genes: cofC (FGD71_007355, A0A505DNP4)
  phosphoenolpyruvate + GTP + H(+) = enolpyruvoyl-2-diphospho-5'-guanosine + diphosphate [RHEA:30519]
Member: coenzyme F420-0:L-glutamate ligase (EC 6.3.2.31); coenzyme F420-1:gamma-L-glutamate ligase (EC 6.3.2.34); dehydro coenzyme F420 reductase (EC 1.3.8.17). Genes: fbiB (FGD71_021985, A0A505DCH5)
  oxidized coenzyme F420-0 + GTP + L-glutamate = oxidized coenzyme F420-1 + GDP + phosphate + H(+) [RHEA:30555]
  oxidized coenzyme F420-1 + GTP + L-glutamate = oxidized coenzyme F420-2 + GDP + phosphate + H(+) [RHEA:30523]
  oxidized coenzyme F420-0 + FMN + H(+) = dehydro coenzyme F420-0 + FMNH2 [RHEA:60360]
